Ascorbate and aldarate metabolism - Fervidibacter sacchari
KEGG pathway fsh00053
Organism: Fervidibacter sacchari (Prokaryotes > Bacteria > Bacteria incertae sedis > Fervidibacter)
Projected from a reference pathway through KEGG orthologs, so not all of it need apply to this organism.
Class: Metabolism > Carbohydrate metabolism

UDP-GlcA/GalA biosynthesis, UDP-Glc => UDP-GlcA => UDP-GalA (module M00999, complete in this genome)
Step 1: UDP-glucose => UDP-glucuronate. UDP-glucose + H2O + 2 NAD+ <=> UDP-glucuronate + 2 NADH + 2 H+ (R00286, EC 1.1.1.22). Catalysed by UDPglucose 6-dehydrogenase: Q2T83_05905.
Step 2: UDP-glucuronate <=> UDP-D-galacturonate (R01385, EC 5.1.3.6). Catalysed by UDP-glucuronate 4-epimerase: Q2T83_15760.

Further reactions
D-Galacturonate => D-Galactaro-1,5-lactone. D-Galacturonate + NAD+ <=> D-Galactaro-1,5-lactone + NADH + H+ (R10841, EC 1.1.1.203). Catalysed by uronate dehydrogenase: Q2T83_06270.
2-Dehydro-3-deoxy-D-xylonate <=> 2,5-Dioxopentanoate. 2-Dehydro-3-deoxy-D-xylonate <=> 2,5-Dioxopentanoate + H2O (R09186, EC 4.2.1.141). Catalysed by 2-dehydro-3-deoxy-D-arabinonate dehydratase: Q2T83_14800.

Modules complete in this genome
UDP-GlcA/GalA biosynthesis, UDP-Glc => UDP-GlcA => UDP-GalA (M00999)
